Styrene degradation - Levilactobacillus koreensis
KEGG pathway lko00643
Organism: Levilactobacillus koreensis (Prokaryotes > Bacteria > Bacilli > Levilactobacillus)
Derived from the reference map by orthology, which does not show that the pathway is active here.
Class: Metabolism > Xenobiotics biodegradation and metabolism

## Reactions
* Acrylamide => Acrylic acid. Acrylic acid + Ammonia <=> Acrylamide + H2O (R05551, EC 3.5.1.4). Catalysed by amidase: ABN16_11425, ABN16_02615.
* 2-Phenylacetamide => Phenylacetic acid. 2-Phenylacetamide + H2O <=> Phenylacetic acid + Ammonia (R02540, EC 3.5.1.4). Catalysed by amidase: ABN16_11425, ABN16_02615.
